A KEGG organism pathway
Organism: Nitrospira defluvii (Prokaryotes > Bacteria > Nitrospirota > Nitrospira)
Genes are placed on KEGG's reference pathway by orthology. The organism may not use every step.

## Reaction sequence 1
(1) alpha-D-Glucose => alpha-D-Glucose 6-phosphate. ATP + alpha-D-Glucose <=> ADP + alpha-D-Glucose 6-phosphate (R01786, EC 2.7.1.2). Catalysed by glucokinase: glk (NIDE0354).
(2) alpha-D-Glucose 6-phosphate <=> D-Fructose 6-phosphate (R13199, EC 5.3.1.9). Catalysed by glucose-6-phosphate isomerase: NIDE0356.
(3) D-Fructose 6-phosphate => D-Fructose 1,6-bisphosphate. ATP + D-Fructose 6-phosphate <=> ADP + D-Fructose 1,6-bisphosphate (R00756, EC 2.7.1.11). Catalysed by 6-phosphofructokinase 1: NIDE4287; ATP-dependent phosphofructokinase / diphosphate-dependent phosphofructokinase: pfkA (NIDE3182).
(4) D-Fructose 1,6-bisphosphate <=> Glycerone phosphate + D-Glyceraldehyde 3-phosphate (R01068, EC 4.1.2.13). Catalysed by fructose 1,6-bisphosphate aldolase/phosphatase: fbpV (NIDE2031); fructose-bisphosphate aldolase, class I: fbaB (NIDE2980).
(5) Glycerone phosphate <=> D-Glyceraldehyde 3-phosphate. D-Glyceraldehyde 3-phosphate <=> Glycerone phosphate (R01015, EC 5.3.1.1). Catalysed by triosephosphate isomerase (TIM): tpiA (NIDE1105).
(6) D-Glyceraldehyde 3-phosphate <=> 3-Phospho-D-glyceroyl phosphate. D-Glyceraldehyde 3-phosphate + Orthophosphate + NAD+ <=> 3-Phospho-D-glyceroyl phosphate + NADH + H+ (R01061, EC 1.2.1.12). Catalysed by glyceraldehyde 3-phosphate dehydrogenase (phosphorylating): gapA (NIDE1107).
(7) 3-Phospho-D-glyceroyl phosphate <=> 3-Phospho-D-glycerate. ATP + 3-Phospho-D-glycerate <=> ADP + 3-Phospho-D-glyceroyl phosphate (R01512, EC 2.7.2.3). Catalysed by phosphoglycerate kinase: pgk (NIDE1106).
(8) 3-Phospho-D-glycerate <=> 2-Phospho-D-glycerate. 2-Phospho-D-glycerate <=> 3-Phospho-D-glycerate (R01518, EC 5.4.2.11, 5.4.2.12). Catalysed by 2,3-bisphosphoglycerate-dependent phosphoglycerate mutase: gpmA (NIDE0478); 2,3-bisphosphoglycerate-independent phosphoglycerate mutase: apgM (NIDE4112).
(9) 2-Phospho-D-glycerate <=> Phosphoenolpyruvate. 2-Phospho-D-glycerate <=> Phosphoenolpyruvate + H2O (R00658, EC 4.2.1.11). Catalysed by enolase 1/2/3: eno (NIDE2913).
(10) Phosphoenolpyruvate => Pyruvate. ATP + Pyruvate <=> ADP + Phosphoenolpyruvate (R00200, EC 2.7.1.40). Catalysed by pyruvate kinase: pykF (NIDE2807), pykA (NIDE4286).

## Reaction sequence 2
(1) Pyruvate + Thiamin diphosphate => 2-(alpha-Hydroxyethyl)thiamine diphosphate. Pyruvate + Thiamin diphosphate <=> 2-(alpha-Hydroxyethyl)thiamine diphosphate + CO2 (R00014, EC 1.2.4.1). Catalysed by pyruvate dehydrogenase E1 component subunit alpha: pdhA (NIDE3852), pdhA (NIDE3953); pyruvate dehydrogenase E1 component subunit beta: pdhB (NIDE3853), pdhB (NIDE3952).
(2) 2-(alpha-Hydroxyethyl)thiamine diphosphate + Enzyme N6-(lipoyl)lysine <=> [Dihydrolipoyllysine-residue acetyltransferase] S-acetyldihydrolipoyllysine + Thiamin diphosphate (R03270, EC 1.2.4.1). Catalysed by pyruvate dehydrogenase E1 component subunit alpha: pdhA; pyruvate dehydrogenase E1 component subunit beta: pdhB.
(3) [Dihydrolipoyllysine-residue acetyltransferase] S-acetyldihydrolipoyllysine <=> Acetyl-CoA + Enzyme N6-(dihydrolipoyl)lysine. Acetyl-CoA + Enzyme N6-(dihydrolipoyl)lysine <=> CoA + [Dihydrolipoyllysine-residue acetyltransferase] S-acetyldihydrolipoyllysine (R02569, EC 2.3.1.12). Catalysed by pyruvate dehydrogenase E2 component (dihydrolipoyllysine-residue acetyltransferase): NIDE3854, pdhC (NIDE3951).
* Alternative to steps 1-3: Pyruvate => Acetyl-CoA. Pyruvate + CoA + NAD+ <=> Acetyl-CoA + CO2 + NADH + H+ (R00209, EC 1.2.1.104). Catalysed by pyruvate dehydrogenase E1 component subunit alpha: pdhA; pyruvate dehydrogenase E1 component subunit beta: pdhB; dihydrolipoyl dehydrogenase: lpd (NIDE2727); pyruvate dehydrogenase E2 component (dihydrolipoyllysine-residue acetyltransferase): NIDE3854, pdhC. Alternatively: 2 Reduced ferredoxin + Acetyl-CoA + CO2 + 2 H+ <=> 2 Oxidized ferredoxin + Pyruvate + CoA (R01196, EC 1.2.7.1). Catalysed by pyruvate ferredoxin oxidoreductase alpha subunit: forA (NIDE0827), porA (NIDE0971), vorA (NIDE3874); pyruvate ferredoxin oxidoreductase beta subunit: forB (NIDE0823), porB (NIDE0970), porB2-C (NIDE1464), forB2 (NIDE1465), vorB (NIDE3873); pyruvate ferredoxin oxidoreductase delta subunit: porE (NIDE0968); pyruvate ferredoxin oxidoreductase gamma subunit: forC (NIDE0824), porC (NIDE0969), vorCD (NIDE3875).
(4) Enzyme N6-(dihydrolipoyl)lysine <=> Enzyme N6-(lipoyl)lysine. Enzyme N6-(dihydrolipoyl)lysine + NAD+ <=> Enzyme N6-(lipoyl)lysine + NADH + H+ (R07618, EC 1.8.1.4). Catalysed by dihydrolipoyl dehydrogenase: lpd.

## Further reactions
* D-Fructose 1,6-bisphosphate => D-Fructose 6-phosphate. D-Fructose 1,6-bisphosphate + H2O <=> D-Fructose 6-phosphate + Orthophosphate (R00762, EC 3.1.3.11). Catalysed by fructose 1,6-bisphosphate aldolase/phosphatase: fbpV; fructose-1,6-bisphosphatase I: fbp (NIDE2981).
* alpha-D-Glucose <=> beta-D-Glucose (R01602, EC 5.1.3.3). Catalysed by aldose 1-epimerase: NIDE3181.
* beta-D-Glucose => beta-D-Glucose 6-phosphate. ATP + beta-D-Glucose <=> ADP + beta-D-Glucose 6-phosphate (R01600, EC 2.7.1.2). Catalysed by glucokinase: glk.
* alpha-D-Glucose 6-phosphate <=> beta-D-Glucose 6-phosphate (R02739, EC 5.3.1.9). Catalysed by glucose-6-phosphate isomerase: NIDE0356.
* alpha-D-Glucose 6-phosphate <=> beta-D-Fructose 6-phosphate (R02740, EC 5.3.1.9). Catalysed by glucose-6-phosphate isomerase: NIDE0356.
* D-Fructose 6-phosphate <=> D-Fructose 1,6-bisphosphate. Diphosphate + D-Fructose 6-phosphate <=> Orthophosphate + D-Fructose 1,6-bisphosphate (R00764, EC 2.7.1.90). Catalysed by ATP-dependent phosphofructokinase / diphosphate-dependent phosphofructokinase: pfkA.
* Pyruvate <=> Phosphoenolpyruvate. ATP + Pyruvate + Orthophosphate <=> AMP + Phosphoenolpyruvate + Diphosphate (R00206, EC 2.7.9.1). Catalysed by pyruvate, orthophosphate dikinase: ppdK (NIDE1634).
* Acetyl-CoA => Acetate. ATP + Acetate + CoA <=> ADP + Acetyl-CoA + Orthophosphate (R00229, EC 6.2.1.13). Catalysed by acetate---CoA ligase (ADP-forming): NIDE3866.
* Acetate => Acetyl-CoA. ATP + Acetate + CoA <=> AMP + Diphosphate + Acetyl-CoA (R00235, EC 6.2.1.1). Catalysed by acetyl-CoA synthetase: acsA (NIDE1643), acsA (NIDE3851).
* Ethanol <=> Acetaldehyde. Ethanol + NADP+ <=> Acetaldehyde + NADPH + H+ (R00746, EC 1.1.1.2). Catalysed by alcohol dehydrogenase (NADP+): adhC (NIDE4251).
* D-Glucose 1-phosphate <=> alpha-D-Glucose 6-phosphate (R00959, EC 5.4.2.2). Catalysed by phosphoglucomutase: pgm (NIDE2083); phosphomannomutase / phosphoglucomutase: manB_pgm (NIDE2983).

## Compounds on the reference map, across all species
Pyruvate; Acetyl-CoA; D-Glucose; Acetate; Oxaloacetate; Thiamin diphosphate; Phosphoenolpyruvate; Acetaldehyde; D-Fructose 6-phosphate; D-Glucose 1-phosphate; Glycerone phosphate; D-Glyceraldehyde 3-phosphate; (S)-Lactate; 3-Phospho-D-glycerate; beta-D-Glucose; 3-Phospho-D-glyceroyl phosphate; alpha-D-Glucose; D-Fructose 1,6-bisphosphate; Ethanol; 2-Phospho-D-glycerate; alpha-D-Glucose 6-phosphate; 2,3-Bisphospho-D-glycerate; beta-D-Glucose 6-phosphate; Salicin; 2-(alpha-Hydroxyethyl)thiamine diphosphate; Arbutin; Arbutin 6-phosphate; Salicin 6-phosphate; Enzyme N6-(lipoyl)lysine; Enzyme N6-(dihydrolipoyl)lysine; [Dihydrolipoyllysine-residue acetyltransferase] S-acetyldihydrolipoyllysine

This pathway is Glycolysis / Gluconeogenesis - Nitrospira defluvii.
KEGG pathway nde00010
Class: Metabolism > Carbohydrate metabolism

Glycolysis is the process of converting glucose into pyruvate and generating small amounts of ATP (energy) and NADH (reducing power). It is a central pathway that produces important precursor metabolites: six-carbon compounds of glucose-6P and fructose-6P and three-carbon compounds of glycerone-P, glyceraldehyde-3P, glycerate-3P, phosphoenolpyruvate, and pyruvate. Acetyl-CoA, another important precursor metabolite, is produced by oxidative decarboxylation of pyruvate. When the enzyme genes of this pathway are examined in completely sequenced genomes, the reaction steps of three-carbon compounds from glycerone-P to pyruvate form a conserved core module, which is found in almost all organisms and which sometimes contains operon structures in bacterial genomes. Gluconeogenesis is a synthesis pathway of glucose from noncarbohydrate precursors. It is essentially a reversal of glycolysis with minor variations of alternative paths.

## Modules complete in this genome
* Glycolysis, core module involving three-carbon compounds (M00002)
* Glycolysis (Embden-Meyerhof pathway), glucose => pyruvate (M00001)
* Pyruvate oxidation, pyruvate => acetyl-CoA (M00307)

## Related pathways
* Citrate cycle (TCA cycle); Pentose phosphate pathway; Starch and sucrose metabolism; Pyruvate metabolism; Propanoate metabolism; Carbon fixation by Calvin cycle
